# Nutrient uptake > metal homeostasis > copper > regulation

Organism: Citrus clementina
Source: MapMan bin assignment (PLAZA 5.0)

Nutrient uptake > metal homeostasis > copper > regulation > copper homeostasis regulator (SPL7) (1):
LOC18032345

Nutrient uptake > metal homeostasis > copper > regulation > copper homeostasis co-regulator (KIN17) (1):
- LOC18031639 (KIN17-like protein)

Nutrient uptake > metal homeostasis > copper > regulation > bHLH-Ib-class iron/copper homeostasis regulator (2):
LOC18042029 LOC18033443

Identifier: 25.4.3.1
Parent bin: Nutrient uptake > metal homeostasis > copper
Child terms with annotated genes: Nutrient uptake > metal homeostasis > copper > regulation > copper homeostasis regulator (SPL7) (1); Nutrient uptake > metal homeostasis > copper > regulation > copper homeostasis co-regulator (KIN17) (1); Nutrient uptake > metal homeostasis > copper > regulation > bHLH-Ib-class iron/copper homeostasis regulator (2)
